Purine and Pyrimidine Biosynthesis in Salinivibrio costicola subsp costicola ATCC 33508 LMG 11651
Subsystem of EMBL GEMs Salinivibrio costicola subsp costicola ATCC 33508 LMG 11651, a genome-scale metabolic model of Salinivibrio costicola subsp costicola ATCC 33508 LMG 11651. It holds 21 reactions and 15 genes.
The model file names no subsystems; reactions are grouped by the subsystem or pathway that their identifiers have in BiGG, VMH, KEGG or MetaCyc, so a group may be only a fragment of its pathway.

reaction | equation | compartment | EC | gene rule | PMID
ADSS: Adenylosuccinate synthase | L-Aspartate + GTP + IMP → N6-(1,2-Dicarboxyethyl)-AMP + GDP + 2 H+ + Phosphate | cytosol | 6.3.4.4 | WP_025744518.1 | -
ADSL1r: Adenylsuccinate lyase | N6-(1,2-Dicarboxyethyl)-AMP ⇌ AMP + Fumarate | cytosol | 4.3.2.2 | WP_021022327.1 | -
ADSL2r: Adenylosuccinate lyase | (S)-2-[5-Amino-1-(5-phospho-D-ribosyl)imidazole-4-carboxamido]succinate ⇌ 5-Amino-1-(5-Phospho-D-ribosyl)imidazole-4-carboxamide + Fumarate | cytosol | 4.3.2.2 | WP_021022327.1 | -
AICART: Phosphoribosylaminoimidazolecarboxamide formyltransferase | 10-Formyltetrahydrofolate + 5-Amino-1-(5-Phospho-D-ribosyl)imidazole-4-carboxamide ⇌ 5-Formamido-1-(5-phospho-D-ribosyl)imidazole-4-carboxamide + 5,6,7,8-Tetrahydrofolate | cytosol | 2.1.2.3 | WP_021024115.1 | -
IMPC: IMP cyclohydrolase | H2O + IMP ⇌ 5-Formamido-1-(5-phospho-D-ribosyl)imidazole-4-carboxamide | cytosol | 3.5.4.10 | WP_021024115.1 | -
GARFT: Phosphoribosylglycinamide formyltransferase | 10-Formyltetrahydrofolate + N1-(5-Phospho-D-ribosyl)glycinamide ⇌ N2-Formyl-N1-(5-phospho-D-ribosyl)glycinamide + H+ + 5,6,7,8-Tetrahydrofolate | cytosol | 2.1.2.2 | - | -
PRFGS: Phosphoribosylformylglycinamidine synthase | ATP + N2-Formyl-N1-(5-phospho-D-ribosyl)glycinamide + L-Glutamine + H2O → ADP + 2-(Formamido)-N1-(5-phospho-D-ribosyl)acetamidine + L-Glutamate + H+ + Phosphate | cytosol | 6.3.5.3 | - | -
PRAIS: Phosphoribosylaminoimidazole synthase | ATP + 2-(Formamido)-N1-(5-phospho-D-ribosyl)acetamidine → ADP + 5-amino-1-(5-phospho-D-ribosyl)imidazole + 2 H+ + Phosphate | cytosol | 6.3.3.1 | WP_021024157.1 | -
ASPCT: Aspartate carbamoyltransferase | L-Aspartate + Carbamoyl phosphate → N-Carbamoyl-L-aspartate + H+ + Phosphate | cytosol | 2.1.3.2 | WP_021022650.1 or (WP_021022650.1 and WP_021022651.1) | -
DHORTS: Dihydroorotase | (S)-Dihydroorotate + H2O ⇌ N-Carbamoyl-L-aspartate + H+ | cytosol | 3.5.2.3 | - | -
CTPS2: CTP synthase (glutamine) | ATP + L-Glutamine + H2O + UTP → ADP + CTP + L-Glutamate + 2 H+ + Phosphate | cytosol | 6.3.4.2 | WP_021022090.1 | -
DHORD2: Dihydoorotic acid dehydrogenase (quinone8) | (S)-Dihydroorotate + Ubiquinone-8 → Orotate + Ubiquinol-8 | cytosol | - | WP_021023223.1 | -
ORPT: Orotate phosphoribosyltransferase | Orotidine 5'-phosphate + Diphosphate ⇌ Orotate + 5-Phospho-alpha-D-ribose 1-diphosphate | cytosol | 2.4.2.10 | WP_025744386.1 | -
GLUPRT: Glutamine phosphoribosyldiphosphate amidotransferase | L-Glutamine + H2O + 5-Phospho-alpha-D-ribose 1-diphosphate → L-Glutamate + Diphosphate + 5-Phospho-beta-D-ribosylamine | cytosol | 2.4.2.14 | WP_021022878.1 | -
PRAGSr: Phosphoribosylglycinamide synthase | ATP + Glycine + 5-Phospho-beta-D-ribosylamine ⇌ ADP + N1-(5-Phospho-D-ribosyl)glycinamide + H+ + Phosphate | cytosol | 6.3.4.13 | - | -
DHORD5: Dihydroorotic acid (menaquinone-8) | (S)-Dihydroorotate + Menaquinone 8 → Menaquinol 8 + Orotate | cytosol | - | WP_021023223.1 | -
IMPD: IMP dehydrogenase | H2O + IMP + NAD+ → H+ + NADH + Xanthosine 5'-phosphate | cytosol | 1.1.1.205 | WP_025744667.1 | -
GMPS: GMP synthase | ATP + Ammonium + Xanthosine 5'-phosphate → AMP + GMP + 2 H+ + Diphosphate | cytosol | 6.3.5.2 | WP_021024244.1 | -
GMPS2: GMP synthase | ATP + L-Glutamine + H2O + Xanthosine 5'-phosphate → AMP + L-Glutamate + GMP + 2 H+ + Diphosphate | cytosol | 6.3.5.2 | WP_021022329.1 or WP_021022937.1 or WP_021024244.1 | -
OMPDC: Orotidine-5'-phosphate decarboxylase | H+ + Orotidine 5'-phosphate → CO2 + UMP | cytosol | 4.1.1.23 | WP_021022387.1 | -
PRASCSi: Phosphoribosylaminoimidazolesuccinocarboxamide synthase | 5-amino-1-(5-phospho-D-ribosyl)imidazole-4-carboxylate + L-Aspartate + ATP → (S)-2-[5-Amino-1-(5-phospho-D-ribosyl)imidazole-4-carboxamido]succinate + ADP + H+ + Phosphate | cytosol | 6.3.2.6 | - | -